One subsystem of EMBL GEMs Streptomyces prasinopilosus NRRL B 2711, a genome-scale metabolic model of Streptomyces prasinopilosus NRRL B 2711: 52 reactions and 31 genes.
The model file names no subsystems; reactions are grouped by the subsystem or pathway that their identifiers have in BiGG, VMH, KEGG or MetaCyc, so a group may be only a fragment of its pathway.

reaction | equation | compartment | EC | gene rule | PMID
Acyl-CoA dehydrogenase (butanoyl-CoA) | Butanoyl-CoA + FAD <-> Crotonoyl-CoA + FADH2 | cytosol | 1.3.99.3 | WP_055571700.1 or WP_055571739.1 or WP_055571989.1 or WP_055693319.1 or WP_055693320.1 or WP_055694314.1 or WP_055695529.1 or WP_055695944.1 | -
3-hydroxyacyl-CoA dehydratase (3-hydroxybutanoyl-CoA) | (S)-3-Hydroxybutanoyl-CoA <-> Crotonoyl-CoA + H2O | cytosol | 4.2.1.55 | WP_055570571.1 or WP_055572275.1 or WP_055572719.1 or WP_055695033.1 | -
Acyl-CoA dehydrogenase (hexanoyl-CoA) | FAD + Hexanoyl-CoA (n-C6:0CoA) <-> FADH2 + Trans-Hex-2-enoyl-CoA | cytosol | 1.3.99.3 | WP_055571700.1 or WP_055571739.1 or WP_055571989.1 or WP_055693319.1 or WP_055693320.1 or WP_055694314.1 or WP_055695529.1 or WP_055695944.1 | -
3-hydroxyacyl-CoA dehydratase (3-hydroxyhexanoyl-CoA) | (S)-3-Hydroxyhexanoyl-CoA <-> H2O + Trans-Hex-2-enoyl-CoA | cytosol | 4.2.1.74 | WP_055570571.1 or WP_055572275.1 or WP_055572719.1 or WP_055695033.1 or WP_055695711.1 | -
Acyl-CoA dehydrogenase (octanoyl-CoA) | FAD + Octanoyl-CoA (n-C8:0CoA) <-> FADH2 + Trans-Oct-2-enoyl-CoA | cytosol | 1.3.99.3 | WP_055571700.1 or WP_055571739.1 or WP_055693319.1 or WP_055693320.1 or WP_055694314.1 or WP_055695529.1 or WP_055695944.1 | -
3-hydroxyacyl-CoA dehydratase (3-hydroxyoctanoyl-CoA) | (S)-3-Hydroxyoctanoyl-CoA <-> H2O + Trans-Oct-2-enoyl-CoA | cytosol | 4.2.1.74 | WP_055570571.1 or WP_055572275.1 or WP_055572719.1 or WP_055695033.1 or WP_055695711.1 | -
Acyl-CoA dehydrogenase (dodecanoyl-CoA) | Dodecanoyl-CoA (n-C12:0CoA) + FAD -> Trans-Dodec-2-enoyl-CoA + FADH2 | cytosol | 1.3.99.3 | WP_055571700.1 or WP_055571739.1 or WP_055693319.1 or WP_055693320.1 or WP_055694314.1 or WP_055695529.1 or WP_055695944.1 | -
3-hydroxyacyl-CoA dehydratase (3-hydroxydodecanoyl-CoA) | (S)-3-Hydroxydodecanoyl-CoA <-> Trans-Dodec-2-enoyl-CoA + H2O | cytosol | 4.2.1.74 | WP_055570571.1 or WP_055572275.1 or WP_055572719.1 or WP_055695033.1 | -
Acyl-CoA dehydrogenase (tetradecanoyl-CoA) | FAD + Tetradecanoyl-CoA (n-C14:0CoA) <-> FADH2 + Trans-Tetradec-2-enoyl-CoA | cytosol | 1.3.99.3 | WP_055571700.1 or WP_055571739.1 or WP_055693319.1 or WP_055693320.1 or WP_055694314.1 or WP_055695529.1 or WP_055695944.1 | -
3-cis-2-trans-enoyl-CoA isomerase | Tetradecenoyl-CoA (n-C14:1CoA) <-> Trans-Tetradec-2-enoyl-CoA | cytosol | 5.3.3.8 | WP_055572275.1 or WP_055572719.1 or WP_055695033.1 | -
3-hydroxyacyl-CoA dehydratase (3-hydroxytetradecanoyl-CoA) | (S)-3-Hydroxytetradecanoyl-CoA <-> H2O + Trans-Tetradec-2-enoyl-CoA | cytosol | 4.2.1.74 | WP_055570571.1 or WP_055572275.1 or WP_055572719.1 or WP_055695033.1 or WP_055695711.1 | -
Acyl-CoA dehydrogenase (octadecanoyl-CoA) | FAD + Stearoyl-CoA (n-C18:0CoA) <-> FADH2 + Trans-Octadec-2-enoyl-CoA | cytosol | - | WP_055571700.1 or WP_055571739.1 or WP_055693319.1 or WP_055693320.1 or WP_055694314.1 or WP_055695529.1 or WP_055695944.1 | -
3-cis-2-trans-enoyl-CoA isomerase | Octadecenoyl-CoA (n-C18:1CoA) <-> Trans-Octadec-2-enoyl-CoA | cytosol | 5.3.3.8 | WP_055572275.1 or WP_055572719.1 or WP_055695033.1 | -
3-hydroxyacyl-CoA dehydratase (3-hydroxyoctadecanoyl-CoA) | (S)-3-Hydroxyoctadecanoyl-CoA <-> H2O + Trans-Octadec-2-enoyl-CoA | cytosol | 4.2.1.134 | WP_055570571.1 or WP_055572275.1 or WP_055572719.1 or WP_055695033.1 | -
3-cis-2-trans-enoyl-CoA isomerase | Hexadecenoyl-CoA (n-C16:1CoA) <-> Trans-Hexadec-2-enoyl-CoA | cytosol | 5.3.3.8 | WP_055572275.1 or WP_055572719.1 or WP_055695033.1 | -
Acyl-CoA dehydrogenase (hexadecanoyl-CoA) | FAD + Palmitoyl-CoA (n-C16:0CoA) <-> FADH2 + Trans-Hexadec-2-enoyl-CoA | cytosol | 1.3.99.3 | WP_055571700.1 or WP_055571739.1 or WP_055693319.1 or WP_055693320.1 or WP_055694314.1 or WP_055695529.1 or WP_055695944.1 | -
3-hydroxyacyl-CoA dehydratase (3-hydroxyhexadecanoyl-CoA) | (S)-3-Hydroxyhexadecanoyl-CoA <-> H2O + Trans-Hexadec-2-enoyl-CoA | cytosol | 4.2.1.74 | WP_055570571.1 or WP_055572275.1 or WP_055572719.1 or WP_055695033.1 or WP_055695711.1 | -
Acetyl-CoA C-acetyltransferase | 2 Acetyl-CoA <-> Acetoacetyl-CoA + CoA | cytosol | 2.3.1.9 | WP_055570784.1 or WP_079105180.1 or WP_099048816.1 | -
3-hydroxyacyl-CoA dehydrogenase (acetoacetyl-CoA) | Acetoacetyl-CoA + H+ + NADH <-> (S)-3-Hydroxybutanoyl-CoA + NAD+ | cytosol | 1.1.1.35 | WP_055570571.1 or WP_055571074.1 or WP_055693174.1 | -
3-hydroxyacyl-CoA dehydrogenase (acetoacetyl-CoA) | (S)-3-Hydroxybutanoyl-CoA + NAD+ -> Acetoacetyl-CoA + H+ + NADH | cytosol | 1.1.1.35 | WP_055570571.1 | -
3-ketoacyl-CoA thiolase | Acetoacetyl-CoA + CoA -> 2 Acetyl-CoA | cytosol | 2.3.1.9 | WP_079105180.1 | -
Acetyl-CoA C-acyltransferase (butanoyl-CoA) (r) | Acetyl-CoA + Butanoyl-CoA <-> 3-Oxohexanoyl-CoA + CoA | cytosol | 2.3.1.9 | WP_079105180.1 | -
3-hydroxyacyl-CoA dehydrogenase (3-oxohexanoyl-CoA) | 3-Oxohexanoyl-CoA + H+ + NADH <-> (S)-3-Hydroxyhexanoyl-CoA + NAD+ | cytosol | 1.1.1.35 | WP_055570571.1 or WP_055571074.1 or WP_055693174.1 | -
3-hydroxyacyl-CoA dehydrogenase (3-oxohexanoyl-CoA) | (S)-3-Hydroxyhexanoyl-CoA + NAD+ -> 3-Oxohexanoyl-CoA + H+ + NADH | cytosol | 1.1.1.35 | WP_055570571.1 | -
Acetyl-CoA C-acyltransferase (hexanoyl-CoA) (r) | Acetyl-CoA + Hexanoyl-CoA (n-C6:0CoA) <-> 3-Oxooctanoyl-CoA + CoA | cytosol | 2.3.1.9 | WP_079105180.1 | -
3-hydroxyacyl-CoA dehydrogenase (3-oxooctanoyl-CoA) | 3-Oxooctanoyl-CoA + H+ + NADH <-> (S)-3-Hydroxyoctanoyl-CoA + NAD+ | cytosol | 1.1.1.35 | WP_055570571.1 or WP_055571074.1 or WP_055693174.1 | -
3-hydroxyacyl-CoA dehydrogenase (3-oxooctanoyl-CoA) | (S)-3-Hydroxyoctanoyl-CoA + NAD+ -> 3-Oxooctanoyl-CoA + H+ + NADH | cytosol | 1.1.1.35 | WP_055570571.1 | -
Acetyl-CoA C-acyltransferase (octanoyl-CoA) (r) | Acetyl-CoA + Octanoyl-CoA (n-C8:0CoA) <-> 3-Oxodecanoyl-CoA + CoA | cytosol | 2.3.1.9 | WP_079105180.1 | -
3-hydroxyacyl-CoA dehydrogenase (3-oxodecanoyl-CoA) | 3-Oxodecanoyl-CoA + H+ + NADH <-> (S)-3-Hydroxydecanoyl-CoA + NAD+ | cytosol | 1.1.1.35 | WP_055570571.1 or WP_055571074.1 or WP_055693174.1 | -
3-hydroxyacyl-CoA dehydratase (3-hydroxydecanoyl-CoA) | (S)-3-Hydroxydecanoyl-CoA <-> Trans-Dec-2-enoyl-CoA + H2O | cytosol | 4.2.1.74 | WP_055570571.1 or WP_055572275.1 or WP_055572719.1 or WP_055695033.1 or WP_055695711.1 | -
Acyl-CoA dehydrogenase (decanoyl-CoA) | Decanoyl-CoA (n-C10:0CoA) + FAD <-> Trans-Dec-2-enoyl-CoA + FADH2 | cytosol | 1.3.99.3 | WP_055571700.1 or WP_055571739.1 or WP_055693319.1 or WP_055693320.1 or WP_055694314.1 or WP_055695529.1 or WP_055695944.1 | -
3-hydroxyacyl-CoA dehydrogenase (3-oxodecanoyl-CoA) | (S)-3-Hydroxydecanoyl-CoA + NAD+ -> 3-Oxodecanoyl-CoA + H+ + NADH | cytosol | 1.1.1.35 | WP_055570571.1 | -
Acetyl-CoA C-acyltransferase (dodecanoyl-CoA) (r) | Acetyl-CoA + Dodecanoyl-CoA (n-C12:0CoA) <-> 3-Oxotetradecanoyl-CoA + CoA | cytosol | 2.3.1.9 | WP_079105180.1 | -
3-hydroxyacyl-CoA dehydrogenase (3-oxotetradecanoyl-CoA) | 3-Oxotetradecanoyl-CoA + H+ + NADH <-> (S)-3-Hydroxytetradecanoyl-CoA + NAD+ | cytosol | 1.1.1.35 | WP_055570571.1 or WP_055571074.1 or WP_055693174.1 | -
3-hydroxyacyl-CoA dehydrogenase (3-oxotetradecanoyl-CoA) | (S)-3-Hydroxytetradecanoyl-CoA + NAD+ -> 3-Oxotetradecanoyl-CoA + H+ + NADH | cytosol | 1.1.1.35 | WP_055570571.1 | -
Acetyl-CoA C-acyltransferase (tetradecanoyl-CoA) (r) | Acetyl-CoA + Tetradecanoyl-CoA (n-C14:0CoA) <-> 3-Oxohexadecanoyl-CoA + CoA | cytosol | 2.3.1.9 | WP_079105180.1 | -
3-hydroxyacyl-CoA dehydrogenase (3-oxohexadecanoyl-CoA) | 3-Oxohexadecanoyl-CoA + H+ + NADH <-> (S)-3-Hydroxyhexadecanoyl-CoA + NAD+ | cytosol | 1.1.1.35 | WP_055570571.1 or WP_055571074.1 or WP_055693174.1 | -
3-hydroxyacyl-CoA dehydrogenase (3-oxohexadecanoyl-CoA) | (S)-3-Hydroxyhexadecanoyl-CoA + NAD+ -> 3-Oxohexadecanoyl-CoA + H+ + NADH | cytosol | 1.1.1.35 | WP_055570571.1 | -
Acetyl-CoA acyltransferase (hexadecanoyl-CoA), (r) | 3-Oxooctadecanoyl-CoA + CoA <-> Acetyl-CoA + Palmitoyl-CoA (n-C16:0CoA) | cytosol | - | WP_079105180.1 | -
Acetyl-CoA carboxylase | Acetyl-CoA + ATP + Bicarbonate -> ADP + H+ + Malonyl-CoA + Phosphate | cytosol | 6.4.1.2 | WP_055570504.1 and WP_079104845.1 | -
Malonyl-CoA-ACP transacylase | Acyl carrier protein + Malonyl-CoA <-> CoA + Malonyl-[acyl-carrier protein] | cytosol | 2.3.1.86 | WP_055695045.1 | -
Fatty acid biosynthesis (n-C16:0) | Acetoacetyl-ACP + 20 H+ + 6 Malonyl-[acyl-carrier protein] + 14 NADPH -> 6 Acyl carrier protein + 6 CO2 + 7 H2O + 14 NADP+ + Palmitoyl-ACP (n-C16:0ACP) | cytosol | - | - | -
Acetyl-CoA ACP transacylase | Acyl carrier protein + Acetyl-CoA <-> Acetyl-ACP + CoA | cytosol | 2.3.1.86 | WP_055573186.1 or WP_055692893.1 or WP_055693226.1 or WP_055695347.1 or WP_055696316.1 or (WP_055573192.1 and WP_055693226.1) | -
Beta-ketoacyl-ACP synthase | Acetyl-ACP + H+ + Malonyl-[acyl-carrier protein] -> Acyl carrier protein + Acetoacetyl-ACP + CO2 | cytosol | 2.3.1.86 | WP_055572586.1 or WP_055572731.1 or WP_055573186.1 or WP_055693226.1 or WP_055695347.1 or WP_055696316.1 or (WP_055573186.1 and WP_055692893.1) | -
Beta-ketoacyl-ACP synthase (2) | Acetyl-CoA + H+ + Malonyl-[acyl-carrier protein] -> Acetoacetyl-ACP + CO2 + CoA | cytosol | 2.3.1.180 | WP_055573186.1 or WP_055693226.1 or WP_055696316.1 or (WP_055573186.1 and WP_055692893.1) | -
3-hydroxy-myristoyl-ACP synthesis | Dodecanoyl-ACP (n-C12:0ACP) + 2 H+ + Malonyl-[acyl-carrier protein] + NADPH -> (R)-3-Hydroxytetradecanoyl-[acyl-carrier protein] + Acyl carrier protein + CO2 + NADP+ | cytosol | - | (WP_055572731.1 and WP_055574141.1) or (WP_055573186.1 and WP_055574141.1 and WP_055692893.1) or (WP_055573186.1 and WP_055692893.1 and WP_055695988.1) | -
Malonyl-ACP decarboxylase | H+ + Malonyl-[acyl-carrier protein] -> Acetyl-ACP + CO2 | cytosol | 4.1.1.87 | WP_055573186.1 or WP_055693226.1 or WP_055696316.1 | -
Acetyl-CoA C-acyltransferase (decanoyl-CoA) (r) | 3-Oxododecanoyl-CoA + CoA -> Acetyl-CoA + Decanoyl-CoA (n-C10:0CoA) | cytosol | 2.3.1.9 | WP_079105180.1 | -
3-hydroxyacyl-CoA dehydrogenase (3-oxododecanoyl-CoA) | 3-Oxododecanoyl-CoA + H+ + NADH <-> (S)-3-Hydroxydodecanoyl-CoA + NAD+ | cytosol | 1.1.1.35 | WP_055570571.1 or WP_055571074.1 or WP_055693174.1 | -
3-hydroxyacyl-CoA dehydrogenase (3-oxododecanoyl-CoA) | (S)-3-Hydroxydodecanoyl-CoA + NAD+ -> 3-Oxododecanoyl-CoA + H+ + NADH | cytosol | 1.1.1.35 | WP_055570571.1 | -
3-hydroxyacyl-CoA dehydrogenase (3-oxooctadecanoyl-CoA), peroxisomal | 3-Oxooctadecanoyl-CoA + H+ + NADH <-> (S)-3-Hydroxyoctadecanoyl-CoA + NAD+ | cytosol | 1.1.1.35 | WP_055570571.1 or WP_055571074.1 or WP_055693174.1 | -
3-hydroxyacyl-CoA dehydrogenase (3-oxooctadecanoyl-CoA) | (S)-3-Hydroxyoctadecanoyl-CoA + NAD+ -> 3-Oxooctadecanoyl-CoA + H+ + NADH | cytosol | 1.1.1.35 | WP_055570571.1 | -

Genes: WP_055570784.1, WP_079105180.1, WP_099048816.1, WP_055570504.1, WP_079104845.1, WP_055571700.1, WP_055571739.1, WP_055571989.1, WP_055693319.1, WP_055693320.1, WP_055694314.1, WP_055695529.1, WP_055695944.1, WP_055573186.1, WP_055692893.1, WP_055693226.1, WP_055695347.1, WP_055696316.1, WP_055573192.1, WP_055572275.1, WP_055572719.1, WP_055695033.1, WP_055570571.1, WP_055695711.1, WP_055571074.1, WP_055693174.1, WP_055572586.1, WP_055572731.1, WP_055574141.1, WP_055695988.1, WP_055695045.1

Subsystem: Membrane Lipid Metabolism